FMN biosynthesis in Thermovibrio ammonificans HB-1

Class: Cofactor biosynthesis. Proteins placed by automatic annotation (unreviewed entries).

Sub-pathway: FMN from riboflavin (ATP route)
Step 1 of 1: riboflavin kinase (EC 2.7.1.26); FAD synthase (EC 2.7.7.2). Genes: Theam_1196 (E8T2V1)
  riboflavin + ATP = FMN + ADP + H(+) [RHEA:14357]
  FMN + ATP + H(+) = FAD + diphosphate [RHEA:17237]
